XMP biosynthesis via de novo pathway in Bartonella ancashensis

Class: Purine metabolism. Proteins placed by automatic annotation (unreviewed entries).

Sub-pathway: XMP from IMP
Step 1 of 1: IMP dehydrogenase (EC 1.1.1.205). Genes: guaB (PU02_1310, A0A0M4M4K4)
  IMP + NAD(+) + H2O = XMP + NADH + H(+) [RHEA:11708]
